Motor proteins - Postia placenta
KEGG pathway ppl04814
Organism: Postia placenta (Eukaryotes > Fungi > Basidiomycetes > Agaricomycetes)
The steps and any description are KEGG's general ones. This genome's genes are matched to them by orthology.
Only part of this genome's gene assignments is listed here.
Class: Cellular Processes > Cell motility

Genes
* POSPLDRAFT_89815: predicted protein [K10389]
* POSPLDRAFT_90029: predicted protein [K10401]
* POSPLDRAFT_94190: predicted protein [K10401]
* POSPLDRAFT_21132: predicted protein [K10415]
* POSPLDRAFT_88492: predicted protein [K10416]
